Glycerophospholipid metabolism in Geodermatophilus pulveris DSM 46839
Subsystem of EMBL GEMs Geodermatophilus pulveris DSM 46839, a genome-scale metabolic model of Geodermatophilus pulveris DSM 46839. It holds 59 reactions and 18 genes.
The model file names no subsystems; reactions are grouped by the subsystem or pathway that their identifiers have in BiGG, VMH, KEGG or MetaCyc, so a group may be only a fragment of its pathway.

reaction | equation | compartment | EC | gene rule | PMID
2AGPEAT120: 2-acyl-glycerophospho-ethanolamine acyltransferase (n-C12:0) | 2-Acyl-sn-glycero-3-phosphoethanolamine (n-C12:0) + ATP + Dodecanoate (n-C12:0) → AMP + Phosphatidylethanolamine (didodecanoyl, n-C12:0) + Diphosphate | cytosol | - | WP_089304775.1 or WP_089306450.1 | -
2AGPEAT140: 2-acyl-glycerophospho-ethanolamine acyltransferase (n-C14:0) | 2-Acyl-sn-glycero-3-phosphoethanolamine (n-C14:0) + ATP + Tetradecanoate (n-C14:0) → AMP + Phosphatidylethanolamine (ditetradecanoyl, n-C14:0) + Diphosphate | cytosol | - | WP_089304775.1 or WP_089306450.1 | -
2AGPEAT141: 2-acyl-glycerophospho-ethanolamine acyltransferase (n-C14:1) | 2-Acyl-sn-glycero-3-phosphoethanolamine (n-C14:1) + ATP + Tetradecenoate (n-C14:1) → AMP + Phosphatidylethanolamine (ditetradec-7-enoyl, n-C14:1) + Diphosphate | cytosol | - | WP_089304775.1 or WP_089306450.1 | -
2AGPGAT120: 2-acyl-glycerophospho-glycerol acyltransferase (n-C12:0) | 2-Acyl-sn-glycero-3-phosphoglycerol (n-C12:0) + ATP + Dodecanoate (n-C12:0) → AMP + Phosphatidylglycerol (didodecanoyl, n-C12:0) + Diphosphate | cytosol | - | WP_089304775.1 or WP_089306450.1 | -
2AGPGAT140: 2-acyl-glycerophospho-glycerol acyltransferase (n-C14:0) | 2-Acyl-sn-glycero-3-phosphoglycerol (n-C14:0) + ATP + Tetradecanoate (n-C14:0) → AMP + Phosphatidylglycerol (ditetradecanoyl, n-C14:0) + Diphosphate | cytosol | - | WP_089304775.1 or WP_089306450.1 | -
2AGPGAT141: 2-acyl-glycerophospho-glycerol acyltransferase (n-C14:1) | 2-Acyl-sn-glycero-3-phosphoglycerol (n-C14:1) + ATP + Tetradecenoate (n-C14:1) → AMP + Phosphatidylglycerol (ditetradec-7-enoyl, n-C14:1) + Diphosphate | cytosol | - | WP_089304775.1 or WP_089306450.1 | -
DAGK160: Diacylglycerol kinase (n-C16:0) | 1,2-Diacyl-sn-glycerol (dihexadecanoyl, n-C16:0) + ATP → ADP + H+ + 1,2-dihexadecanoyl-sn-glycerol 3-phosphate | cytosol | 2.7.1.107 | WP_089306448.1 | -
DASYN160: CDP-diacylglycerol synthetase (n-C16:0) | CTP + H+ + 1,2-dihexadecanoyl-sn-glycerol 3-phosphate → CDP-1,2-dihexadecanoylglycerol + Diphosphate | cytosol | 2.7.7.41 | WP_089304141.1 or WP_089304249.1 | -
CDPPT160 | CDP-1,2-dihexadecanoylglycerol + Myo-Inositol → CMP + H+ + Phosphatidyl 1D myo inositol | cytosol | - | WP_089305577.1 | -
PGSA160: Phosphatidylglycerol synthase (n-C16:0) | CDP-1,2-dihexadecanoylglycerol + Glycerol 3-phosphate → CMP + H+ + Phosphatidylglycerophosphate (dihexadecanoyl, n-C16:0) | cytosol | 2.7.8.5 | WP_089304308.1 or WP_089307022.1 | -
PSSA160: Phosphatidylserine syntase (n-C16:0) | CDP-1,2-dihexadecanoylglycerol + L-Serine → CMP + H+ + Phosphatidylserine (dihexadecanoyl, n-C16:0) | cytosol | 2.7.8.8 | WP_089303981.1 | -
PSD160: Phosphatidylserine decarboxylase (n-C16:0) | H+ + Phosphatidylserine (dihexadecanoyl, n-C16:0) → CO2 + Phosphatidylethanolamine (dihexadecanoyl, n-C16:0) | cytosol | 4.1.1.65 | WP_089303982.1 | -
LPLIPAL2E160: Lysophospholipase L2 (2-acylglycerophosphoethanolamine, n-C16:0) | 2-Acyl-sn-glycero-3-phosphoethanolamine (n-C16:0) + H2O → Sn-Glycero-3-phosphoethanolamine + H+ + Hexadecanoate (n-C16:0) | cytosol | 3.1.1.5 | WP_089304486.1 | -
GPDDA2: Glycerophosphodiester phosphodiesterase (Glycerophosphoethanolamine) | Sn-Glycero-3-phosphoethanolamine + H2O → Ethanolamine + Glycerol 3-phosphate + H+ | cytosol | 3.1.4.46 | WP_089304325.1 or WP_089305009.1 | -
G3PAT160: Glycerol-3-phosphate acyltransferase (C16:0) | Glycerol 3-phosphate + Palmitoyl-ACP (n-C16:0ACP) → 1-hexadecanoyl-sn-glycerol 3-phosphate + Acyl carrier protein | cytosol | 2.3.1.15 | - | -
AGPAT160: 1-hexadecanoyl-sn-glycerol 3-phosphate O-acyltransferase (n-C16:0) | 1-hexadecanoyl-sn-glycerol 3-phosphate + Palmitoyl-ACP (n-C16:0ACP) → Acyl carrier protein + 1,2-dihexadecanoyl-sn-glycerol 3-phosphate | cytosol | 2.3.1.51 | WP_089305700.1 | -
G3PAT161: Glycerol-3-phosphate acyltransferase (C16:1) | Glycerol 3-phosphate + Cis-hexadec-9-enoyl-[acyl-carrier protein] (n-C16:1) → 1-hexadec-9-enoyl-sn-glycerol 3-phosphate + Acyl carrier protein | cytosol | 2.3.1.15 | - | -
AGPAT161: 1-hexadec-7-enoyl-sn-glycerol 3-phosphate O-acyltransferase (n-C16:1) | 1-hexadec-9-enoyl-sn-glycerol 3-phosphate + Cis-hexadec-9-enoyl-[acyl-carrier protein] (n-C16:1) → Acyl carrier protein + 1,2-dihexadec-9-enoyl-sn-glycerol 3-phosphate | cytosol | 2.3.1.51 | - | -
DASYN161: CDP-diacylglycerol synthetase (n-C16:1) | CTP + H+ + 1,2-dihexadec-9-enoyl-sn-glycerol 3-phosphate → CDP-1,2-dihexadec-9-enoylglycerol + Diphosphate | cytosol | 2.7.7.41 | WP_089304249.1 | -
PSSA161: Phosphatidylserine syntase (n-C16:1) | CDP-1,2-dihexadec-9-enoylglycerol + L-Serine → CMP + H+ + Phosphatidylserine (dihexadec-9-enoyl, n-C16:1) | cytosol | 2.7.8.8 | WP_089303981.1 | -
PSD161: Phosphatidylserine decarboxylase (n-C16:1) | H+ + Phosphatidylserine (dihexadec-9-enoyl, n-C16:1) → CO2 + Phosphatidylethanolamine (dihexadec-9enoyl, n-C16:1) | cytosol | 4.1.1.65 | WP_089303982.1 | -
G3PAT180: Glycerol-3-phosphate acyltransferase (C18:0) | Glycerol 3-phosphate + Octadecanoyl-ACP (n-C18:0ACP) → 1-octadecanoyl-sn-glycerol 3-phosphate + Acyl carrier protein | cytosol | 2.3.1.15 | - | -
AGPAT180: 1-octadecanoyl-sn-glycerol 3-phosphate O-acyltransferase (n-C18:0) | 1-octadecanoyl-sn-glycerol 3-phosphate + Octadecanoyl-ACP (n-C18:0ACP) → Acyl carrier protein + 1,2-dioctadecanoyl-sn-glycerol 3-phosphate | cytosol | 2.3.1.51 | - | -
DASYN180: CDP-diacylglycerol synthetase (n-C18:0) | CTP + H+ + 1,2-dioctadecanoyl-sn-glycerol 3-phosphate → CDP-1,2-dioctadecanoylglycerol + Diphosphate | cytosol | 2.7.7.41 | WP_089304249.1 | -
PSSA180: Phosphatidylserine syntase (n-C18:0) | CDP-1,2-dioctadecanoylglycerol + L-Serine → CMP + H+ + Phosphatidylserine (dioctadecanoyl, n-C18:0) | cytosol | 2.7.8.8 | WP_089303981.1 | -
PSD180: Phosphatidylserine decarboxylase (n-C18:0) | H+ + Phosphatidylserine (dioctadecanoyl, n-C18:0) → CO2 + Phosphatidylethanolamine (dioctadecanoyl, n-C18:0) | cytosol | 4.1.1.65 | WP_089303982.1 | -
G3PAT181: Glycerol-3-phosphate acyltransferase (C18:1) | Glycerol 3-phosphate + Cis-octadec-11-enoyl-[acyl-carrier protein] (n-C18:1) → 1-octadec-11-enoyl-sn-glycerol 3-phosphate + Acyl carrier protein | cytosol | 2.3.1.15 | - | -
AGPAT181: 1-octadec-7-enoyl-sn-glycerol 3-phosphate O-acyltransferase (n-C18:1) | 1-octadec-11-enoyl-sn-glycerol 3-phosphate + Cis-octadec-11-enoyl-[acyl-carrier protein] (n-C18:1) → Acyl carrier protein + 1,2-dioctadec-11-enoyl-sn-glycerol 3-phosphate | cytosol | 2.3.1.51 | - | -
DASYN181: CDP-diacylglycerol synthetase (n-C18:1) | CTP + H+ + 1,2-dioctadec-11-enoyl-sn-glycerol 3-phosphate → CDP-1,2-dioctadec-11-enoylglycerol + Diphosphate | cytosol | 2.7.7.41 | WP_089304249.1 | -
PSSA181: Phosphatidylserine syntase (n-C18:1) | CDP-1,2-dioctadec-11-enoylglycerol + L-Serine → CMP + H+ + Phosphatidylserine (dioctadec-11-enoyl, n-C18:1) | cytosol | 2.7.8.8 | WP_089303981.1 | -
PSD181: Phosphatidylserine decarboxylase (n-C18:1) | H+ + Phosphatidylserine (dioctadec-11-enoyl, n-C18:1) → CO2 + Phosphatidylethanolamine (dioctadec-11-enoyl, n-C18:1) | cytosol | 4.1.1.65 | WP_089303982.1 | -
G3PD1: Glycerol-3-phosphate dehydrogenase (NAD) | Glycerol 3-phosphate + NAD+ ⇌ Dihydroxyacetone phosphate + H+ + NADH | cytosol | 1.1.1.94 | WP_089304085.1 or WP_089305930.1 or WP_089306906.1 | -
2AGPEAT160: 2-acyl-glycerophospho-ethanolamine acyltransferase (n-C16:0) | 2-Acyl-sn-glycero-3-phosphoethanolamine (n-C16:0) + ATP + Hexadecanoate (n-C16:0) → AMP + Phosphatidylethanolamine (dihexadecanoyl, n-C16:0) + Diphosphate | cytosol | 2.3.1.40 | WP_089304775.1 or WP_089306450.1 | -
2AGPGAT160: 2-acyl-glycerophospho-glycerol acyltransferase (n-C16:0) | 2-Acyl-sn-glycero-3-phosphoglycerol (n-C16:0) + ATP + Hexadecanoate (n-C16:0) → AMP + Phosphatidylglycerol (dihexadecanoyl, n-C16:0) + Diphosphate | cytosol | - | WP_089304775.1 or WP_089306450.1 | -
LPLIPAL2E161: Lysophospholipase L2 (2-acylglycerophosphoethanolamine, n-C16:1) | 2-Acyl-sn-glycero-3-phosphoethanolamine (n-C16:1) + H2O → Sn-Glycero-3-phosphoethanolamine + H+ + Hexadecenoate (n-C16:1) | cytosol | - | - | -
2AGPEAT161: 2-acyl-glycerophospho-ethanolamine acyltransferase (n-C16:1) | 2-Acyl-sn-glycero-3-phosphoethanolamine (n-C16:1) + ATP + Hexadecenoate (n-C16:1) → AMP + Phosphatidylethanolamine (dihexadec-9enoyl, n-C16:1) + Diphosphate | cytosol | - | WP_089304775.1 or WP_089306450.1 | -
2AGPGAT161: 2-acyl-glycerophospho-glycerol acyltransferase (n-C16:1) | 2-Acyl-sn-glycero-3-phosphoglycerol (n-C16:1) + ATP + Hexadecenoate (n-C16:1) → AMP + Phosphatidylglycerol (dihexadec-9-enoyl, n-C16:1) + Diphosphate | cytosol | - | WP_089304775.1 or WP_089306450.1 | -
LPLIPAL2E180: Lysophospholipase L2 (2-acylglycerophosphoethanolamine, n-C18:0) | 2-Acyl-sn-glycero-3-phosphoethanolamine (n-C18:0) + H2O → Sn-Glycero-3-phosphoethanolamine + H+ + Octadecanoate (n-C18:0) | cytosol | 3.1.1.5 | WP_089304486.1 | -
2AGPEAT180: 2-acyl-glycerophospho-ethanolamine acyltransferase (n-C18:0) | 2-Acyl-sn-glycero-3-phosphoethanolamine (n-C18:0) + ATP + Octadecanoate (n-C18:0) → AMP + Phosphatidylethanolamine (dioctadecanoyl, n-C18:0) + Diphosphate | cytosol | 2.3.1.40 | WP_089304775.1 or WP_089306450.1 | -
2AGPGAT180: 2-acyl-glycerophospho-glycerol acyltransferase (n-C18:0) | 2-Acyl-sn-glycero-3-phosphoglycerol (n-C18:0) + ATP + Octadecanoate (n-C18:0) → AMP + Phosphatidylglycerol (dioctadecanoyl, n-C18:0) + Diphosphate | cytosol | - | WP_089304775.1 or WP_089306450.1 | -
LPLIPAL2E181: Lysophospholipase L2 (2-acylglycerophosphoethanolamine, n-C18:1) | 2-Acyl-sn-glycero-3-phosphoethanolamine (n-C18:1) + H2O → Sn-Glycero-3-phosphoethanolamine + H+ + Octadecenoate (n-C18:1) | cytosol | - | - | -
2AGPEAT181: 2-acyl-glycerophospho-ethanolamine acyltransferase (n-C18:1) | 2-Acyl-sn-glycero-3-phosphoethanolamine (n-C18:1) + ATP + Octadecenoate (n-C18:1) → AMP + Phosphatidylethanolamine (dioctadec-11-enoyl, n-C18:1) + Diphosphate | cytosol | - | WP_089304775.1 or WP_089306450.1 | -
PGPP160pp: Phosphatidylglycerol phosphate phosphatase (periplasm, n-C16:0) | H2O + Phosphatidylglycerophosphate (dihexadecanoyl, n-C16:0) → Phosphatidylglycerol (dihexadecanoyl, n-C16:0) + Phosphate | periplasm | 3.1.3.27 | - | -
CLPNS160pp: Cardiolipin synthase (periplasmic, n-C16:0) | 2 Phosphatidylglycerol (dihexadecanoyl, n-C16:0) ⇌ Cardiolipin (tetrahexadecanoyl, n-C16:0) + Glycerol | periplasm | - | WP_089305825.1 | -
CLPNH160pp: Cardiolipin hydrolase (periplasm, n-C16:0) | Cardiolipin (tetrahexadecanoyl, n-C16:0) + H2O → H+ + 1,2-dihexadecanoyl-sn-glycerol 3-phosphate + Phosphatidylglycerol (dihexadecanoyl, n-C16:0) | periplasm | - | - | -
PAPA160pp: Phosphatidate phosphatase (periplasmic, n-C16:0) | H2O + 1,2-dihexadecanoyl-sn-glycerol 3-phosphate → 1,2-Diacyl-sn-glycerol (dihexadecanoyl, n-C16:0) + Phosphate | periplasm | 3.1.3.4 | - | -
PLIPA1G160pp: Phospholipase A1 (phosphatidylglycerol, n-C16:0) (periplasm) | H2O + Phosphatidylglycerol (dihexadecanoyl, n-C16:0) → 2-Acyl-sn-glycero-3-phosphoglycerol (n-C16:0) + H+ + Hexadecanoate (n-C16:0) | periplasm | - | - | -
PLIPA1E120pp: Phospholipase A1 (phosphatidylethanolamine, n-C12:0) (periplasm) | H2O + Phosphatidylethanolamine (didodecanoyl, n-C12:0) → 2-Acyl-sn-glycero-3-phosphoethanolamine (n-C12:0) + Dodecanoate (n-C12:0) + H+ | periplasm | - | - | -
PLIPA1E140pp: Phospholipase A1 (phosphatidylethanolamine, n-C14:0) (periplasm) | H2O + Phosphatidylethanolamine (ditetradecanoyl, n-C14:0) → 2-Acyl-sn-glycero-3-phosphoethanolamine (n-C14:0) + H+ + Tetradecanoate (n-C14:0) | periplasm | - | - | -
PLIPA1E141pp: Phospholipase A1 (phosphatidylethanolamine, n-C14:1) (periplasm) | H2O + Phosphatidylethanolamine (ditetradec-7-enoyl, n-C14:1) → 2-Acyl-sn-glycero-3-phosphoethanolamine (n-C14:1) + H+ + Tetradecenoate (n-C14:1) | periplasm | - | - | -
PLIPA1E160pp: Phospholipase A1 (phosphatidylethanolamine, n-C16:0) (periplasm) | H2O + Phosphatidylethanolamine (dihexadecanoyl, n-C16:0) → 2-Acyl-sn-glycero-3-phosphoethanolamine (n-C16:0) + H+ + Hexadecanoate (n-C16:0) | periplasm | 3.1.1.32 | - | -
PLIPA1E161pp: Phospholipase A1 (phosphatidylethanolamine, n-C16:1) (periplasm) | H2O + Phosphatidylethanolamine (dihexadec-9enoyl, n-C16:1) → 2-Acyl-sn-glycero-3-phosphoethanolamine (n-C16:1) + H+ + Hexadecenoate (n-C16:1) | periplasm | - | - | -
PLIPA1E180pp: Phospholipase A1 (phosphatidylethanolamine, n-C18:0) (periplasm) | H2O + Phosphatidylethanolamine (dioctadecanoyl, n-C18:0) → 2-Acyl-sn-glycero-3-phosphoethanolamine (n-C18:0) + H+ + Octadecanoate (n-C18:0) | periplasm | 3.1.1.32 | - | -
PLIPA1E181pp: Phospholipase A1 (phosphatidylethanolamine, n-C18:1) (periplasm) | H2O + Phosphatidylethanolamine (dioctadec-11-enoyl, n-C18:1) → 2-Acyl-sn-glycero-3-phosphoethanolamine (n-C18:1) + H+ + Octadecenoate (n-C18:1) | periplasm | - | - | -
PLIPA1G120pp: Phospholipase A1 (phosphatidylglycerol, n-C12:0) (periplasm) | H2O + Phosphatidylglycerol (didodecanoyl, n-C12:0) → 2-Acyl-sn-glycero-3-phosphoglycerol (n-C12:0) + Dodecanoate (n-C12:0) + H+ | periplasm | - | - | -
PLIPA1G140pp: Phospholipase A1 (phosphatidylglycerol, n-C14:0) (periplasm) | H2O + Phosphatidylglycerol (ditetradecanoyl, n-C14:0) → 2-Acyl-sn-glycero-3-phosphoglycerol (n-C14:0) + H+ + Tetradecanoate (n-C14:0) | periplasm | - | - | -
PLIPA1G141pp: Phospholipase A1 (phosphatidylglycerol, n-C14:1) (periplasm) | H2O + Phosphatidylglycerol (ditetradec-7-enoyl, n-C14:1) → 2-Acyl-sn-glycero-3-phosphoglycerol (n-C14:1) + H+ + Tetradecenoate (n-C14:1) | periplasm | - | - | -
PLIPA1G161pp: Phospholipase A1 (phosphatidylglycerol, n-C16:1) (periplasm) | H2O + Phosphatidylglycerol (dihexadec-9-enoyl, n-C16:1) → 2-Acyl-sn-glycero-3-phosphoglycerol (n-C16:1) + H+ + Hexadecenoate (n-C16:1) | periplasm | - | - | -
PLIPA1G180pp: Phospholipase A1 (phosphatidylglycerol, n-C18:0) (periplasm) | H2O + Phosphatidylglycerol (dioctadecanoyl, n-C18:0) → 2-Acyl-sn-glycero-3-phosphoglycerol (n-C18:0) + H+ + Octadecanoate (n-C18:0) | periplasm | - | - | -

Genes: WP_089304775.1, WP_089306450.1, WP_089305700.1, WP_089305577.1, WP_089305825.1, WP_089306448.1, WP_089304141.1, WP_089304249.1, WP_089304085.1, WP_089305930.1, WP_089306906.1, WP_089304325.1, WP_089305009.1, WP_089304486.1, WP_089304308.1, WP_089307022.1, WP_089303982.1, WP_089303981.1